A KEGG organism pathway
Organism: Bordetella flabilis (Prokaryotes > Bacteria > Betaproteobacteria > Bordetella)
The steps and any description are KEGG's general ones. This genome's genes are matched to them by orthology.

Reactions:
  1-Acyl-sn-glycerol 3-phosphate => Phosphatidate. Phosphatidate + CoA <=> 1-Acyl-sn-glycerol 3-phosphate + Acyl-CoA (R02241, EC 2.3.1.51). Catalysed by 1-acyl-sn-glycerol-3-phosphate acyltransferase: BAU07_20295, BAU07_22865.
  Glycerol => sn-Glycerol 3-phosphate. ATP + Glycerol <=> ADP + sn-Glycerol 3-phosphate (R00847, EC 2.7.1.30). Catalysed by glycerol kinase: BAU07_23090.
  Acyl phosphate + sn-Glycerol 3-phosphate => 1-Acyl-sn-glycerol 3-phosphate. Acyl phosphate + sn-Glycerol 3-phosphate <=> 1-Acyl-sn-glycerol 3-phosphate + Orthophosphate (R12241, EC 2.3.1.275). Catalysed by acyl phosphate:glycerol-3-phosphate acyltransferase: BAU07_11290.
  1,2-Diacyl-sn-glycerol => Phosphatidate. ATP + 1,2-Diacyl-sn-glycerol <=> ADP + Phosphatidate (R02240, EC 2.7.1.107). Catalysed by diacylglycerol kinase (ATP): BAU07_02965.
  1,2-Diacyl-sn-glycerol => 1,2-Diacyl-3-alpha-D-glucosyl-sn-glycerol. UDP-glucose + 1,2-Diacyl-sn-glycerol <=> UDP + 1,2-Diacyl-3-alpha-D-glucosyl-sn-glycerol (R10850, EC 2.4.1.337). Catalysed by 1,2-diacylglycerol 3-alpha-glucosyltransferase/glucuronosyltransferase: BAU07_24610.
  Glycerol <=> Glycerone. Glycerol + NAD+ <=> Glycerone + NADH + H+ (R01034, EC 1.1.1.6). Catalysed by glycerol dehydrogenase: BAU07_10940.
  D-Glyceraldehyde <=> D-Glycerate. D-Glyceraldehyde + NAD+ + H2O <=> D-Glycerate + NADH + H+ (R01752, EC 1.2.1.3). Catalysed by aldehyde dehydrogenase (NAD+): BAU07_00300.
  D-Glycerate => 2-Phospho-D-glycerate. D-Glycerate + ATP <=> 2-Phospho-D-glycerate + ADP (R08572, EC 2.7.1.165). Catalysed by glycerate 2-kinase: BAU07_20330.
  Acyl-[acyl-carrier protein] => Acyl phosphate. Acyl-[acyl-carrier protein] + Orthophosphate <=> Acyl phosphate + Acyl-carrier protein (R12240, EC 2.3.1.274). Catalysed by phosphate acyltransferase: BAU07_18260.

This pathway is Glycerolipid metabolism - Bordetella flabilis.
KEGG pathway bfz00561
Class: Metabolism > Lipid metabolism
